A KEGG organism pathway
Organism: Diaphorina citri (Asian citrus psyllid) (Eukaryotes > Animals > Insects > other Insecta)
The steps and any description are KEGG's general ones. This genome's genes are matched to them by orthology.

Genes
- 113466194: U1 spliceosomal RNA [K14276]
- 113466652: U1 spliceosomal RNA [K14276]
- 113468308: U1 spliceosomal RNA [K14276]
- 113468516: U1 spliceosomal RNA [K14276]
- 113469250: U1 spliceosomal RNA [K14276]
- 113469252: U1 spliceosomal RNA [K14276]
- 113469637: U1 spliceosomal RNA [K14276]
- 113469856: U1 spliceosomal RNA [K14276]
- 113471306: U1 spliceosomal RNA [K14276]
- 113471637: U1 spliceosomal RNA [K14276]
- 113471638: U1 spliceosomal RNA [K14276]
- 113471652: U1 spliceosomal RNA [K14276]
- 113471890: U1 spliceosomal RNA [K14276]
- 113472442: U1 spliceosomal RNA [K14276]
- 113472651: U1 spliceosomal RNA [K14276]
- 113473409: U1 spliceosomal RNA [K14276]
- 113473583: U1 spliceosomal RNA [K14276]
- 113466195: U2 spliceosomal RNA [K14277]
- 113466753: U2 spliceosomal RNA [K14277]
- 113467507: U2 spliceosomal RNA [K14277]
- 113467508: U2 spliceosomal RNA [K14277]
- 113469249: U2 spliceosomal RNA [K14277]
- 113469858: U2 spliceosomal RNA [K14277]
- 113469860: U2 spliceosomal RNA [K14277]
- 113470528: U2 spliceosomal RNA [K14277]
- 113471641: U2 spliceosomal RNA [K14277]
- 113472788: U2 spliceosomal RNA [K14277]
- 113472932: U2 spliceosomal RNA [K14277]
- 113473518: U2 spliceosomal RNA [K14277]
- 113466371: U4 spliceosomal RNA [K14278]
- 113469658: U4 spliceosomal RNA [K14278]
- 113470243: U4 spliceosomal RNA [K14278]
- 113465863: U5 spliceosomal RNA [K14279]
- 113465864: U5 spliceosomal RNA [K14279]
- 113466840: U5 spliceosomal RNA [K14279]
- 113468230: U5 spliceosomal RNA [K14279]
- 113468231: U5 spliceosomal RNA [K14279]
- 113468233: U5 spliceosomal RNA [K14279]
- 113468234: U5 spliceosomal RNA [K14279]
- 113468236: U5 spliceosomal RNA [K14279]
- 113468237: U5 spliceosomal RNA [K14279]
- 113468238: U5 spliceosomal RNA [K14279]
- 113468239: U5 spliceosomal RNA [K14279]
- 113468240: U5 spliceosomal RNA [K14279]
- 113468241: U5 spliceosomal RNA [K14279]
- 113469201: U5 spliceosomal RNA [K14279]
- 113472207: U5 spliceosomal RNA [K14279]
- 113472263: U5 spliceosomal RNA [K14279]
- 113473101: U5 spliceosomal RNA [K14279]
- 113473297: U5 spliceosomal RNA [K14279]
- 113473498: U5 spliceosomal RNA [K14279]
- 113465618: U6 spliceosomal RNA [K14280]
- 113466617: U6 spliceosomal RNA [K14280]
- 113466908: U6 spliceosomal RNA [K14280]
- 113467623: U6 spliceosomal RNA [K14280]
- 113467641: U6 spliceosomal RNA [K14280]
- 113467958: U6 spliceosomal RNA [K14280]
- 113467961: U6 spliceosomal RNA [K14280]
- 113470296: U6 spliceosomal RNA [K14280]
- 113473712: U6 spliceosomal RNA [K14280]
- 113473717: U6 spliceosomal RNA [K14280]
- 113473739: U6 spliceosomal RNA [K14280]
- 103519482: probable ATP-dependent RNA helicase DDX46 [K12811; EC 5.6.2.7]
- 103514355: ATP-dependent RNA helicase WM6 [K12812; EC 5.6.2.7]
- l(2)37Cb (103512322): pre-mRNA-splicing factor ATP-dependent RNA helicase DHX16 [K12813; EC 5.6.2.6]
- l(1)G0007 (103514400): pre-mRNA-splicing factor ATP-dependent RNA helicase PRP16 [K12815; EC 5.6.2.6]
- 103507327: pre-mRNA-splicing factor 18-like [K12817]
- 103518519: pre-mRNA-splicing factor Slu7 [K12819]
- 103514948: pre-mRNA-splicing factor ATP-dependent RNA helicase DHX15-like [K12820; EC 5.6.2.6]
- SmD1 (103515045): probable small nuclear ribonucleoprotein Sm D1 [K11087]
- 103513502: probable small nuclear ribonucleoprotein Sm D2 [K11096]
- 103505034: small nuclear ribonucleoprotein Sm D3-like [K11088]
- 103522769: small nuclear ribonucleoprotein Sm D3-like [K11088]
- SmD3 (103524141): small nuclear ribonucleoprotein Sm D3 [K11088]
- 103512593: probable small nuclear ribonucleoprotein E isoform X1 [K11097]
- 103512594: probable small nuclear ribonucleoprotein E [K11097]
- 103509919: small nuclear ribonucleoprotein F-like [K11098]
- 103513067: small nuclear ribonucleoprotein F-like [K11098]
- 103513068: small nuclear ribonucleoprotein F-like [K11098]
- SNRPG (103507676): probable small nuclear ribonucleoprotein G [K11099]
- 103513621: U1 small nuclear ribonucleoprotein 70 kDa [K11093]
- snRNP-U1-70K (103515828): U1 small nuclear ribonucleoprotein 70 kDa [K11093]
- snRNP-U1-C (103519125): U1 small nuclear ribonucleoprotein C [K11095]
- Prp40 (103516468): pre-mRNA-processing factor 40 homolog B isoform X1 [K12821]
- 103511394: RNA-binding protein 25 [K12822]
- 103510041: ATP-dependent RNA helicase DBP2-like [K12823; EC 5.6.2.7]
- 103512236: ATP-dependent RNA helicase p62-like [K12823; EC 5.6.2.7]
- 103517773: probable ATP-dependent RNA helicase DDX5 [K12823; EC 5.6.2.7]
- 103522952: ATP-dependent RNA helicase dbp2 [K12823; EC 5.6.2.7]
- 103508808: LOW QUALITY PROTEIN: heterogeneous nuclear ribonucleoprotein A2 homolog 1 [K13098]
- U2A (103509096): U2 small nuclear ribonucleoprotein A' [K11092]
- snf (103510777): U1 small nuclear ribonucleoprotein A isoform X1 [K11094]
- 103504913: splicing factor 3A subunit 1 [K12825]
- Sf3a2 (103519522): splicing factor 3A subunit 2 [K12826]
- 103514099: splicing factor 3A subunit 3 [K12827]
- 103518661: splicing factor 3A subunit 3-like [K12827]
- 103520279: splicing factor 3B subunit 1 [K12828]
- Sf3b2 (103505086): LOW QUALITY PROTEIN: splicing factor 3B subunit 2 [K12829]
- Spx (103505467): splicing factor 3B subunit 4 [K12831]
- Sf3b5 (103510014): splicing factor 3B subunit 5 [K12832]
- Sf3b6 (103513105): splicing factor 3B subunit 6 [K12833]
- Phf5a (113469785): PHD finger-like domain-containing protein 5A [K12834]
- 103521391: ATP-dependent RNA helicase DDX42 [K12835; EC 5.6.2.7]
- 103505713: splicing factor U2af 38 kDa subunit-like [K12836]
- 103520222: splicing factor U2af 38 kDa subunit [K12836]
- 103510721: poly(U)-binding-splicing factor half pint [K12838]
- Spf30 (103509841): survival of motor neuron-related-splicing factor 30 [K12839]
- 103524621: calcium homeostasis endoplasmic reticulum protein [K12841]
- 103523847: U2 snRNP-associated SURP motif-containing protein [K12842]
- 103514923: U6 snRNA-associated Sm-like protein LSm2 [K12621]
- LSm3 (103506458): U6 snRNA-associated Sm-like protein LSm3 [K12622]
- 103513429: U6 snRNA-associated Sm-like protein LSm4 [K12623]
- 103515920: U6 snRNA-associated Sm-like protein LSm5 isoform X1 [K12624]
- 108252788: U6 snRNA-associated Sm-like protein LSm6 [K12625]
- LSm7 (113469277): U6 snRNA-associated Sm-like protein LSm7 [K12626]
- 103520963: U6 snRNA-associated Sm-like protein LSm8 isoform X2 [K12627]
- Prp3 (103513462): U4/U6 small nuclear ribonucleoprotein Prp3 [K12843]
- 103511560: U4/U6 small nuclear ribonucleoprotein Prp4-like [K12662]
- 103509525: peptidyl-prolyl cis-trans isomerase H [K09567; EC 5.2.1.8]
- 103523555: peptidyl-prolyl cis-trans isomerase H-like [K09567; EC 5.2.1.8]
- Prp31 (103506255): U4/U6 small nuclear ribonucleoprotein Prp31 [K12844]
- hoip (103516126): NHP2-like protein 1 [K12845]
- ytr (113469847): U4/U6.U5 small nuclear ribonucleoprotein 27 kDa protein [K12846]
- 103519523: U4/U6.U5 tri-snRNP-associated protein 2 [K12847]
- Usp39 (108253732): LOW QUALITY PROTEIN: U4/U6.U5 tri-snRNP-associated protein 2 [K12847]
- 103518152: U4/U6.U5 tri-snRNP-associated protein 1 [K11984]
- 103518154: LOW QUALITY PROTEIN: U4/U6.U5 tri-snRNP-associated protein 1 [K11984]
- 103512578: pre-mRNA-splicing factor 38-like [K12849]
- 103522589: pre-mRNA-splicing factor 38-like isoform X1 [K12849]
- 103518693: pre-mRNA-splicing factor 38B isoform X1 [K12850]
- 103524440: 116 kDa U5 small nuclear ribonucleoprotein component [K12852]
- 103524635: putative U5 small nuclear ribonucleoprotein 200 kDa helicase [K12854; EC 5.6.2.6]
- Prp6 (103513276): pre-mRNA-processing factor 6 [K12855]
- 103505547: LOW QUALITY PROTEIN: pre-mRNA-processing-splicing factor 8-like [K12856]
- 103509175: U5 small nuclear ribonucleoprotein 40 kDa protein [K12857]
- 103515631: probable ATP-dependent RNA helicase DDX23 [K12858; EC 5.6.2.7]
- Dim1 (108253170): thioredoxin-like protein 4A isoform X1 [K12859]
- Cdc5 (103512263): cell division cycle 5-like protein isoform X1 [K12860]
- BCAS2 (103511436): pre-mRNA-splicing factor SPF27 [K12861]
- Tango4 (103506907): pleiotropic regulator 1 [K12862]
- c12.1 (103505736): protein CWC15 homolog B [K12863]
- 103518653: beta-catenin-like protein 1 isoform X1 [K12864]
- 103506759: heat shock 70 kDa protein cognate 2-like [K03283]
- 103507632: heat shock 70 kDa protein cognate 4-like [K03283]
- 103510637: heat shock 70 kDa protein cognate 4 [K03283]
- 103513939: heat shock protein 70 A1-like isoform X1 [K03283]
- 103513940: heat shock protein 70 A1-like [K03283]
- 103513941: heat shock protein 70 A1-like [K03283]
- 103513952: heat shock protein 68-like [K03283]
- 103522980: heat shock 70 kDa protein cognate 4 [K03283]
- 103523236: heat shock 70 kDa protein cognate 4-like [K03283]
- 103524945: heat shock 70 kDa protein cognate 2-like isoform X1 [K03283]
- 103518768: polyglutamine-binding protein 1 [K12865]
- 113465688: polyglutamine-binding protein 1-like [K12865]
- 103512779: WW domain-binding protein 11 [K12866]
- Bx42 (103517841): puff-specific protein Bx42 [K06063]
- fand (103512050): pre-mRNA-splicing factor SYF1 [K12867]
- 103519380: pre-mRNA-splicing factor syf2 [K12868]
- 103524232: pre-mRNA-splicing factor ISY1 homolog [K12870]
- Cypl (103510722): peptidyl-prolyl cis-trans isomerase-like 1 isoform X3 [K12733; EC 5.2.1.8]
- cyp33 (103510773): peptidyl-prolyl cis-trans isomerase E [K09564; EC 5.2.1.8]
- 103521625: peptidyl-prolyl cis-trans isomerase E-like [K09564; EC 5.2.1.8]
- 103511861: coiled-coil domain-containing protein 12 [K12871]
- 103506026: pre-mRNA-splicing factor RBM22 [K12872]
- l(1)10Bb (103511112): protein BUD31 homolog isoform X1 [K12873]
- 103514525: RNA helicase aquarius [K12874]
- tsu (103523077): RNA-binding protein 8A isoform X1 [K12876]
- mago (103511593): protein mago nashi homolog isoform X2 [K12877]
- 103505249: THO complex subunit 1 [K12878]
- tho2 (103506838): THO complex subunit 2 [K12879]
- Ref1 (103516189): THO complex subunit 4 [K12881]
- Cbp80 (103507052): nuclear cap-binding protein subunit 1 [K12882]
- 103507228: nuclear cap-binding protein subunit 2 [K12883]
- 113470457: nuclear cap-binding protein subunit 2-like [K12883]
- 103505471: heterogeneous nuclear ribonucleoprotein 87F-like [K12741]
- 103509153: heterogeneous nuclear ribonucleoprotein A1, A2/B1 homolog [K12741]
- 103519602: heterogeneous nuclear ribonucleoprotein A1, A2/B1 homolog [K12741]
- 103520609: heterogeneous nuclear ribonucleoprotein A1, A2/B1 homolog [K12741]
- 103510145: heterogeneous nuclear ribonucleoprotein K-like [K12886]
- SF2 (103513189): serine/arginine-rich splicing factor 1A [K12890]
- 103513434: serine/arginine-rich splicing factor 1A-like [K12890]
- 103514342: serine/arginine-rich splicing factor 2 [K12891]
- B52 (103508148): serine-arginine protein 55 [K12893]
- 103511804: arginine/serine-rich coiled-coil protein 2 isoform X1 [K12893]
- 103507275: serine/arginine-rich splicing factor RSZ22A-like isoform X2 [K12896]
- 103515214: serine/arginine-rich splicing factor 7 [K12896]
- 103504976: transformer-2 protein homolog beta-like [K12897]

Name of this pathway: Spliceosome - Diaphorina citri (Asian citrus psyllid)
KEGG pathway dci03040
Class: Genetic Information Processing > Transcription

After transcription, eukaryotic mRNA precursors contain protein-coding exons and noncoding introns. In the following splicing, introns are excised and exons are joined by a macromolecular complex, the spliceosome. The standard spliceosome is made up of five small nuclear ribonucleoproteins (snRNPs), U1, U2, U4, U5, and U6 snRNPs, and several spliceosome-associated proteins (SAPs). Spliceosomes are not a simple stable complex, but a dynamic family of particles that assemble on the mRNA precursor and help fold it into a conformation that allows transesterification to proceed. Various spliceosome forms (e.g. A-, B- and C-complexes) have been identified.
